Biosynthesis of various plant secondary metabolites - Lentzea sp. JNUCC 0626
KEGG pathway lent00999
Organism: Lentzea sp. JNUCC 0626 (Prokaryotes > Bacteria > Actinomycetota > Lentzea)
Projected from a reference pathway through KEGG orthologs, so not all of it need apply to this organism.
Only part of this genome's gene assignments is listed here.
Class: Metabolism > Biosynthesis of other secondary metabolites

[Reactions]
  L-Methionine => S-Adenosyl-L-methionine. Orthophosphate + Diphosphate + S-Adenosyl-L-methionine <=> ATP + L-Methionine + H2O (R00177, EC 2.5.1.6). Catalysed by S-adenosylmethionine synthetase: metK (JNUCC0626_17890).
